A KEGG organism pathway
Organism: Candidatus Azobacteroides pseudotrichonymphae (Prokaryotes > Bacteria > Bacteroidota > Azobacteroides)
The steps and any description are KEGG's general ones. This genome's genes are matched to them by orthology.

## Reaction sequence 1 (genes listed for only part of it)
(1) L-Glutamate => N-Acetyl-L-glutamate. Reaction R00259. No gene is listed for this step.
(2) N-Acetyl-L-glutamate => N-Acetyl-L-glutamate 5-phosphate. ATP + N-Acetyl-L-glutamate <=> ADP + N-Acetyl-L-glutamate 5-phosphate (R02649, EC 2.7.2.8). Catalysed by acetylglutamate kinase: CFPG_727.
(3) N-Acetyl-L-glutamate 5-phosphate => N-Acetyl-L-glutamate 5-semialdehyde. N-Acetyl-L-glutamate 5-semialdehyde + Orthophosphate + NADP+ <=> N-Acetyl-L-glutamate 5-phosphate + NADPH + H+ (R03443, EC 1.2.1.38). Catalysed by N-acetyl-gamma-glutamyl-phosphate reductase: CFPG_347.
(4) N-Acetyl-L-glutamate 5-semialdehyde => N-Acetylornithine. N-Acetylornithine + 2-Oxoglutarate <=> N-Acetyl-L-glutamate 5-semialdehyde + L-Glutamate (R02283, EC 2.6.1.11). Catalysed by acetylornithine/N-succinyldiaminopimelate aminotransferase: CFPG_323.
(5) N-Acetylornithine + Carbamoyl phosphate => N-Acetyl-L-citrulline. Reaction R07245. No gene is listed for this step.
(6) N-Acetyl-L-citrulline => L-Citrulline. N-Acetyl-L-citrulline + H2O <=> Acetate + L-Citrulline (R09107, EC 3.5.1.16). Catalysed by acetylornithine deacetylase: CFPG_381.
(7) L-Citrulline + L-Aspartate => N-(L-Arginino)succinate. ATP + L-Citrulline + L-Aspartate <=> AMP + Diphosphate + N-(L-Arginino)succinate (R01954, EC 6.3.4.5). Catalysed by argininosuccinate synthase: CFPG_348.
(8) N-(L-Arginino)succinate => L-Arginine + Fumarate. N-(L-Arginino)succinate <=> Fumarate + L-Arginine (R01086, EC 4.3.2.1). Catalysed by argininosuccinate lyase: CFPG_488.

## Reaction sequence 2 (genes listed for only part of it)
(1) Ammonia => L-Glutamine. ATP + L-Glutamate + Ammonia <=> ADP + Orthophosphate + L-Glutamine (R00253, EC 6.3.1.2). Catalysed by glutamine synthetase: CFPG_521.
(2) L-Glutamine => Carbamoyl phosphate. 2 ATP + L-Glutamine + HCO3- + H2O <=> 2 ADP + Orthophosphate + L-Glutamate + Carbamoyl phosphate (R00575, EC 6.3.5.5). Catalysed by carbamoyl-phosphate synthase large subunit: CFPG_497.
(3) Carbamoyl phosphate => L-Citrulline. Reaction R01398. No gene is listed for this step.
(4) L-Citrulline => N-(L-Arginino)succinate. Reaction R01954 (CFPG_348), as in step 7 of reaction sequence 1.
(5) N-(L-Arginino)succinate => L-Arginine. Reaction R01086 (CFPG_488), as in step 8 of reaction sequence 1.
(6) L-Arginine => CO2 + Ammonia. Reaction R13308. No gene is listed for this step.

## Further reactions
* N-Acetylornithine => L-Ornithine. N-Acetylornithine + H2O <=> Acetate + L-Ornithine (R00669, EC 3.5.1.16). Catalysed by acetylornithine deacetylase: CFPG_381.
* L-Glutamine => Ammonia. L-Glutamine + H2O <=> L-Glutamate + Ammonia (R00256, EC 6.3.5.5). Catalysed by carbamoyl-phosphate synthase large subunit: CFPG_497.
* Urea => Ammonia + HCO3-. Urea + 2 H2O <=> HCO3- + 2 Ammonia (R13420, EC 3.5.1.5). Catalysed by urease subunit alpha: CFPG_227; urease subunit gamma/beta: CFPG_228.
* 2-Oxoglutarate => L-Glutamate. L-Aspartate + 2-Oxoglutarate <=> Oxaloacetate + L-Glutamate (R00355, EC 2.6.1.1). Catalysed by aspartate aminotransferase: CFPG_438, CFPG_356.

This pathway is Arginine biosynthesis - Candidatus Azobacteroides pseudotrichonymphae.
KEGG pathway aps00220
Class: Metabolism > Amino acid metabolism
